Organism: Rhodovulum adriaticum. Proteins placed by automatic annotation (unreviewed entries).

Member: L-erythrulose-1-phosphate isomerase (EC 5.3.1.33). Genes: tpiA (EV656_11214, A0A4R2NI79)
  L-erythrulose 1-phosphate = D-erythrulose 4-phosphate [RHEA:49588]

Pathway: erythritol degradation (carbohydrate metabolism) in Rhodovulum adriaticum.
